Organism: Cryobacterium psychrophilum. Proteins placed by automatic annotation (unreviewed entries).

Sub-pathway: S-methyl-5-thio-alpha-D-ribose 1-phosphate from S-methyl-5'-thioadenosine (phosphorylase route)
Step 1 of 1: S-methyl-5'-thioadenosine phosphorylase (EC 2.4.2.28). Genes: mtnP (E3T53_13150, A0A4Y8KL26)
  S-methyl-5'-thioadenosine + phosphate = 5-(methylsulfanyl)-alpha-D-ribose 1-phosphate + adenine [RHEA:11852]

Pathway: L-methionine biosynthesis via salvage pathway (amino-acid biosynthesis) in Cryobacterium psychrophilum.
